Organism: Phytopseudomonas argentinensis. Proteins placed by automatic annotation (unreviewed entries).

Sub-pathway: L-cysteine from L-serine
Step 2 of 2: cysteine synthase (EC 2.5.1.47). Genes: SAMN05216602_2267 (A0A1I3K413), SAMN05216602_2752 (A0A1I3KW94)
  O-acetyl-L-serine + hydrogen sulfide = L-cysteine + acetate [RHEA:14829]

Pathway: L-cysteine biosynthesis (amino-acid biosynthesis) in Phytopseudomonas argentinensis.
